Pathway: Other types of O-glycan biosynthesis - Kluyveromyces lactis
KEGG pathway kla00514
Organism: Kluyveromyces lactis (Eukaryotes > Fungi > Ascomycetes > Saccharomycetes)
Derived from the reference map by orthology, which does not show that the pathway is active here.
Class: Metabolism > Glycan biosynthesis and metabolism

Reactions
- Dolichyl phosphate D-mannose + [Protein]-L-serine <=> Dolichyl phosphate + G13027 (R07620, EC 2.4.1.109). Catalysed by dolichyl-phosphate-mannose-protein mannosyltransferase: KLLA0_B03762g, KLLA0_F15829g, KLLA0_C14828g, KLLA0_E01343g, KLLA0_F21978g.
- GDP-D-mannose + G13027 <=> GDP + G10737 (R09300, EC 2.4.1.-). Catalysed by alpha 1,2-mannosyltransferase: KLLA0_E22991g, KLLA0_C13453g, KLLA0_B09988g.
- GDP-D-mannose + G10737 <=> GDP + G10842 (R09301, EC 2.4.1.-). Catalysed by alpha 1,2-mannosyltransferase: KLLA0_E22991g, KLLA0_C13453g, KLLA0_B09988g.
- GDP-D-mannose + G10842 <=> GDP + G10843 (R09302). Catalysed by alpha 1,3-mannosyltransferase: KLLA0_E09813g; alpha 1,3-mannosyltransferase: KLLA0_D13376g.
- GDP-D-mannose + G10843 <=> GDP + G11055 (R09303, EC 2.4.1.-). Catalysed by alpha 1,3-mannosyltransferase: KLLA0_E09813g; alpha 1,3-mannosyltransferase: KLLA0_D13376g.
